# Lipid metabolism > fatty acid biosynthesis > mitochondrial fatty acid synthase (mtFAS) system > malonyl-CoA synthetase (mtMCS)

Organism: Chara braunii
Source: MapMan bin assignment (PLAZA 5.0)

Genes assigned to this bin (1):
- CBR_g3023

Identifier: 5.1.5.3
Parent bin: Lipid metabolism > fatty acid biosynthesis > mitochondrial fatty acid synthase (mtFAS) system
